Pathway: Galactose metabolism - Methanocaldococcus bathoardescens
KEGG pathway mjh00052
Organism: Methanocaldococcus bathoardescens (Prokaryotes > Archaea > Methanobacteriota > Methanocaldococcus)
Genes are placed on KEGG's reference pathway by orthology. The organism may not use every step.
Class: Metabolism > Carbohydrate metabolism

Reactions:
- UDP-alpha-D-galactose <=> UDP-glucose. UDP-glucose <=> UDP-alpha-D-galactose (R00291, EC 5.1.3.2). Catalysed by UDP-glucose 4-epimerase: JH146_1592.
- D-Glucose 1-phosphate <=> UDP-glucose. UTP + D-Glucose 1-phosphate <=> Diphosphate + UDP-glucose (R00289, EC 2.7.7.9). Catalysed by UTP--glucose-1-phosphate uridylyltransferase: JH146_0093.
